Organism: Sorghum bicolor
Source: MapMan bin assignment (PLAZA 5.0)

Genes assigned to this bin (2):
- LOC8058397 (formamidopyrimidine-DNA glycosylase)
- LOC110437057 (formamidopyrimidine-DNA glycosylase-like)

MapMan bin: DNA damage response > base excision repair (BER) > formamidopyrimidine-DNA glycosylase (FPG1)
Identifier: 14.5.1
Parent bin: DNA damage response > base excision repair (BER)
